A KEGG organism pathway
Organism: Pistacia vera (pistachio) (Eukaryotes > Plants > Eudicots > Sumac family)
Genes are placed on KEGG's reference pathway by orthology. The organism may not use every step.

## Genes
* 116123836: probable 26S proteasome non-ATPase regulatory subunit 3 isoform X1 [K03033]
* 116124486: probable 26S proteasome non-ATPase regulatory subunit 3 [K03033]
* 116132854: 26S proteasome non-ATPase regulatory subunit 9 [K06693]
* 116129727: 26S proteasome non-ATPase regulatory subunit 11 homolog [K03036]
* 116109237: 26S proteasome non-ATPase regulatory subunit 6 homolog [K03037]
* 116109240: 26S proteasome non-ATPase regulatory subunit 6 homolog [K03037]
* 116113585: 26S proteasome non-ATPase regulatory subunit 7 homolog
* 116133759: 26S proteasome non-ATPase regulatory subunit 7 homolog A-like [K03038]
* 116125533: 26S proteasome non-ATPase regulatory subunit 13 homolog [K03039]
* 116129938: 26S proteasome non-ATPase regulatory subunit 14 homolog [K03030]
* 116106545: 26S proteasome non-ATPase regulatory subunit 8 homolog
* 116106550: 26S proteasome non-ATPase regulatory subunit 8 homolog A-like [K03031]
* 116114882: protein DELETION OF SUV3 SUPPRESSOR 1(I)-like [K10881]
* 116136065: protein DSS1 HOMOLOG ON CHROMOSOME V-like [K10881]
* 116129212: 26S proteasome non-ATPase regulatory subunit 4 homolog [K03029]
* 116129214: 26S proteasome non-ATPase regulatory subunit 4 homolog isoform X1 [K03029]
* 116113298: 26S proteasome non-ATPase regulatory subunit 2 homolog [K03028]
* 116125369: 26S proteasome non-ATPase regulatory subunit 1 homolog [K03032]
* 116110458: 26S proteasome regulatory subunit 7 isoform X1 [K03061]
* 116122081: 26S proteasome regulatory subunit 7-like [K03061]
* 116110895: 26S proteasome regulatory subunit 4 homolog
* 116136775: 26S proteasome regulatory subunit 4 homolog
* 116114086: 26S proteasome regulatory subunit 8 homolog [K03066]
* 116127479: 26S proteasome regulatory subunit S10B homolog [K03064]
* 116108352: 26S proteasome regulatory subunit 6A homolog [K03065]
* 116120838: 26S proteasome regulatory subunit 6B homolog [K03063]
* 116124471: 26S proteasome regulatory subunit 6B homolog [K03063]
* 116138783: proteasome activator subunit 4 [K06699]
* 116120280: proteasome subunit alpha type-6 [K02730; EC 3.4.25.1]
* 116121962: proteasome subunit alpha type-6-like [K02730; EC 3.4.25.1]
* 116132541: proteasome subunit alpha type-6 [K02730; EC 3.4.25.1]
* 116107292: proteasome subunit alpha type-2-A [K02726; EC 3.4.25.1]
* 116126573: proteasome subunit alpha type-2-A-like [K02726; EC 3.4.25.1]
* 116126581: proteasome subunit alpha type-2-A-like [K02726; EC 3.4.25.1]
* 116110344: proteasome subunit alpha type-4 [K02728; EC 3.4.25.1]
* 116124152: proteasome subunit alpha type-7-like [K02731; EC 3.4.25.1]
* 116129859: proteasome subunit alpha type-7 [K02731; EC 3.4.25.1]
* 116129893: proteasome subunit alpha type-7 [K02731; EC 3.4.25.1]
* 116132657: proteasome subunit alpha type-5 [K02729; EC 3.4.25.1]
* 116119428: proteasome subunit alpha type-1-B-like [K02725; EC 3.4.25.1]
* 116138871: proteasome subunit alpha type-3 [K02727; EC 3.4.25.1]
* 116113039: proteasome subunit beta type-6 [K02738; EC 3.4.25.1]
* 116113061: proteasome subunit beta type-6 [K02738; EC 3.4.25.1]
* 116118292: proteasome subunit beta type-7-A [K02739; EC 3.4.25.1]
* 116119904: proteasome subunit beta type-7-B-like isoform X1 [K02739; EC 3.4.25.1]
* 116131728: proteasome subunit beta type-7-B-like isoform X1 [K02739; EC 3.4.25.1]
* 116131614: proteasome subunit beta type-3-A [K02735; EC 3.4.25.1]
* 116136671: proteasome subunit beta type-2-A [K02734; EC 3.4.25.1]
* 116126427: proteasome subunit beta type-5 [K02737; EC 3.4.25.1]
* 116126428: proteasome subunit beta type-5 [K02737; EC 3.4.25.1]
* 116128150: proteasome subunit beta type-1 [K02732; EC 3.4.25.1]
* 116114409: proteasome subunit beta type-4 [K02736; EC 3.4.25.1]
* 116126257: probable proteasome inhibitor [K06700]
* 116137783: cyclin-B1-2-like [K11599]

Name of this pathway: Proteasome - Pistacia vera (pistachio)
KEGG pathway pvy03050
Class: Genetic Information Processing > Folding, sorting and degradation
